Organism: Hyphomicrobium nitrativorans NL23. Proteins placed by automatic annotation (unreviewed entries).

Sub-pathway: protein N(6)-(lipoyl)lysine from octanoyl-[acyl-carrier-protein]
Step 1 of 2: lipoyl(octanoyl) transferase (EC 2.3.1.181). Genes: lipB (W911_08720, V5SES4)
  octanoyl-[ACP] + L-lysyl-[protein] = N(6)-octanoyl-L-lysyl-[protein] + holo-[ACP] + H(+) [RHEA:17665]
Step 2 of 2: lipoyl synthase (EC 2.8.1.8). Genes: lipA (W911_01405, V5SBF2), lipA (W911_10965, V5SFT4)
  [[Fe-S] cluster scaffold protein carrying a second [4Fe-4S](2+) cluster] + N(6)-octanoyl-L-lysyl-[protein] + 2 oxidized [2Fe-2S]-[ferredoxin] + 2 S-adenosyl-L-methionine + 4 H(+) = [[Fe-S] cluster scaffold protein] + N(6)-[(R)-dihydrolipoyl]-L-lysyl-[protein] + 4 Fe(3+) + 2 hydrogen sulfide + 2 5'-deoxyadenosine + 2 L-methionine + 2 reduced [2Fe-2S]-[ferredoxin] [RHEA:16585]

Pathway: protein lipoylation via endogenous pathway (protein modification) in Hyphomicrobium nitrativorans NL23.
